A KEGG organism pathway
Organism: Salinicola sp. JS01 (Prokaryotes > Bacteria > other Gammaproteobacteria > Salinicola)
Derived from the reference map by orthology, which does not show that the pathway is active here.

Genes:
- QO259_15520: peptidylprolyl isomerase [K03767; EC 5.2.1.8]

This pathway is Viral life cycle - HIV-1 - Salinicola sp. JS01.
KEGG pathway sajs03250
Class: Genetic Information Processing > Information processing in viruses
